Taurine and hypotaurine metabolism - Xylanibacter ruminicola
KEGG pathway pru00430
Organism: Xylanibacter ruminicola (Prokaryotes > Bacteria > Bacteroidota > Xylanibacter)
Genes are placed on KEGG's reference pathway by orthology. The organism may not use every step.
Class: Metabolism > Metabolism of other amino acids

Phosphate acetyltransferase-acetate kinase pathway, acetyl-CoA => acetate (module M00579, complete in this genome)
(1) Acetyl-CoA <=> Acetyl phosphate. Acetyl-CoA + Orthophosphate <=> CoA + Acetyl phosphate (R00230, EC 2.3.1.8). Catalysed by phosphate acetyltransferase: pta (PRU_2260).
(2) Acetyl phosphate <=> Acetate. ATP + Acetate <=> ADP + Acetyl phosphate (R00315, EC 2.7.2.1). Catalysed by acetate kinase: ackA (PRU_2259).

Further reactions
- L-Alanine <=> Pyruvate. L-Alanine + NAD+ + H2O <=> Pyruvate + Ammonia + NADH + H+ (R00396, EC 1.4.1.1). Catalysed by alanine dehydrogenase: ald (PRU_2067).

Modules complete in this genome
- Phosphate acetyltransferase-acetate kinase pathway, acetyl-CoA => acetate (M00579)
